# Usf1
Organism: Mus musculus (translated from human by orthology)
Identifier: Q61069
Protein name: Upstream stimulatory factor 1

Regulation collected from pathway and interaction resources:
- Prkdc (DNA-dependent protein kinase catalytic subunit) activates Usf1 [HPRD, PhosphoSite, SIGNOR, Sparser, iPTMnet; PMID 19303849, 20817607, 23219531, 26490400, 29453899]
- Mapk14 (Mitogen-activated protein kinase 14) activates Usf1 [NCI-PID, PhosphoSite, SIGNOR, SPIKE, Wang, iPTMnet; PMID 11532965, 16622840, 19389701, 21873430]
- Gtf2i (General transcription factor II-I) activates Usf1 [BioGRID, HINT, HPRD, SIGNOR; PMID 1961251, 9384587, 21282467]
- Cebpa (CCAAT/enhancer-binding protein alpha) activates Usf1 [SIGNOR; PMID 7862113]
- Gsk3b (Glycogen synthase kinase-3 beta) activates Usf1 [PhosphoSite, SIGNOR; PMID 21873430]
- Mapk11 (Mitogen-activated protein kinase 11) activates Usf1 [NCI-PID, Wang; PMID 11532965]
- Signalling regulators without a cited paper, each activates Usf1: Glb1 [Wang]
- Signalling regulators without a cited paper, each acts on Usf1: Gsk3a [iPTMnet]
- Creb1 (Cyclic AMP-responsive element-binding protein 1) induces transcription of Usf1 [ExTRI, NTNU.Curated; PMID 18625721]
- Srebf2 (Sterol regulatory element-binding protein 2) represses transcription of Usf1 [ExTRI, NTNU.Curated; PMID 22253973]
- Phosphorylation at Thr153 by Mapk14 [NCI-PID, PhosphoSite, SIGNOR; PMID 11532965, 19389701]; Gsk3b [PhosphoSite, SIGNOR; PMID 21873430]
- Phosphorylation at Ser186 by Gsk3b [PhosphoSite, SIGNOR; PMID 21873430]
- Phosphorylation at Ser262 by Prkdc [PhosphoSite, Sparser; PMID 19303849, 20817607, 23219531, 26490400, 29453899]
- Binding partners, no direction known: Usf1 [HINT, HPRD, HuRI, IntAct, Lit-BM-17; PMID 8306960, 8576131, 9160889, 25416956, 32296183, 17846119]; Usf2 [BioGRID, HINT, HPRD, IntAct, SPIKE; PMID 18817855, 17353931, 19303849, 33961781, 8576131, 9053857, 17145710]